Organism: Streptomyces agglomeratus. Proteins placed by automatic annotation (unreviewed entries).

Sub-pathway: 7,8-dihydroneopterin triphosphate from GTP
Step 1 of 1: GTP cyclohydrolase I (EC 3.5.4.16). Genes: folE (AS594_15810, A0A1E5P868), folE (AS594_02480, A0A1E5PI11), folE (AS594_34820, A0A1E5PK83)
  GTP + H2O = 7,8-dihydroneopterin 3'-triphosphate + formate + H(+) [RHEA:17473]

Pathway: 7,8-dihydroneopterin triphosphate biosynthesis (cofactor biosynthesis) in Streptomyces agglomeratus.
